Lysine biosynthesis - Pseudomonas hygromyciniae
KEGG pathway phyg00300
Organism: Pseudomonas hygromyciniae (Prokaryotes > Bacteria > other Gammaproteobacteria > Pseudomonas)
Derived from the reference map by orthology, which does not show that the pathway is active here.
Only part of this genome's gene assignments is listed here.
Class: Metabolism > Amino acid metabolism

## Lysine biosynthesis, succinyl-DAP pathway, aspartate => lysine (module M00016, complete in this genome)
(1) L-Aspartate => 4-Phospho-L-aspartate. Reaction R00480.
(2) 4-Phospho-L-aspartate => L-Aspartate 4-semialdehyde. L-Aspartate 4-semialdehyde + Orthophosphate + NADP+ <=> 4-Phospho-L-aspartate + NADPH + H+ (R02291, EC 1.2.1.11). Catalysed by aspartate-semialdehyde dehydrogenase: asd (JTY93_17545).
(3) L-Aspartate 4-semialdehyde => (2S,4S)-4-Hydroxy-2,3,4,5-tetrahydrodipicolinate. Reaction R10147.
(4) (2S,4S)-4-Hydroxy-2,3,4,5-tetrahydrodipicolinate => 2,3,4,5-Tetrahydrodipicolinate. 2,3,4,5-Tetrahydrodipicolinate + NAD+ + H2O <=> (2S,4S)-4-Hydroxy-2,3,4,5-tetrahydrodipicolinate + NADH + H+ (R04198, EC 1.17.1.8). Catalysed by 4-hydroxy-tetrahydrodipicolinate reductase: dapB (JTY93_03600). Alternatively: 2,3,4,5-Tetrahydrodipicolinate + NADP+ + H2O <=> (2S,4S)-4-Hydroxy-2,3,4,5-tetrahydrodipicolinate + NADPH + H+ (R04199, EC 1.17.1.8). Catalysed by 4-hydroxy-tetrahydrodipicolinate reductase: dapB.
(5) 2,3,4,5-Tetrahydrodipicolinate => N-Succinyl-2-L-amino-6-oxoheptanedioate. Succinyl-CoA + 2,3,4,5-Tetrahydrodipicolinate + H2O <=> CoA + N-Succinyl-2-L-amino-6-oxoheptanedioate (R04365, EC 2.3.1.117). Catalysed by 2,3,4,5-tetrahydropyridine-2,6-dicarboxylate N-succinyltransferase: dapD (JTY93_05690).
(6) N-Succinyl-2-L-amino-6-oxoheptanedioate <=> N-Succinyl-LL-2,6-diaminoheptanedioate. N-Succinyl-LL-2,6-diaminoheptanedioate + 2-Oxoglutarate <=> N-Succinyl-2-L-amino-6-oxoheptanedioate + L-Glutamate (R04475, EC 2.6.1.17). Catalysed by acetylornithine/N-succinyldiaminopimelate aminotransferase: JTY93_17910, JTY93_24840; N-succinyldiaminopimelate aminotransferase: dapC (JTY93_05710).
(7) N-Succinyl-LL-2,6-diaminoheptanedioate => LL-2,6-Diaminoheptanedioate. N-Succinyl-LL-2,6-diaminoheptanedioate + H2O <=> Succinate + LL-2,6-Diaminoheptanedioate (R02734, EC 3.5.1.18). Catalysed by succinyl-diaminopimelate desuccinylase: dapE (JTY93_05665).
(8) LL-2,6-Diaminoheptanedioate <=> meso-2,6-Diaminoheptanedioate (R02735, EC 5.1.1.7). Catalysed by diaminopimelate epimerase: dapF (JTY93_11230).
(9) meso-2,6-Diaminoheptanedioate => L-Lysine. meso-2,6-Diaminoheptanedioate <=> L-Lysine + CO2 (R00451, EC 4.1.1.20). Catalysed by diaminopimelate decarboxylase: JTY93_10265.

## Further reactions
- meso-2,6-Diaminoheptanedioate => UDP-N-acetylmuramoyl-L-alanyl-gamma-D-glutamyl-meso-2,6-diaminopimelate. ATP + UDP-N-acetylmuramoyl-L-alanyl-D-glutamate + meso-2,6-Diaminoheptanedioate <=> ADP + Orthophosphate + UDP-N-acetylmuramoyl-L-alanyl-gamma-D-glutamyl-meso-2,6-diaminopimelate (R02788, EC 6.3.2.13). Catalysed by UDP-N-acetylmuramoyl-L-alanyl-D-glutamate--2,6-diaminopimelate ligase: JTY93_21845.
- UDP-N-acetylmuramoyl-L-alanyl-gamma-D-glutamyl-meso-2,6-diaminopimelate => UDP-N-acetylmuramoyl-L-alanyl-D-glutamyl-6-carboxy-L-lysyl-D-alanyl-D-alanine. ATP + UDP-N-acetylmuramoyl-L-alanyl-gamma-D-glutamyl-meso-2,6-diaminopimelate + D-Alanyl-D-alanine <=> ADP + Orthophosphate + UDP-N-acetylmuramoyl-L-alanyl-D-glutamyl-6-carboxy-L-lysyl-D-alanyl-D-alanine (R04617, EC 6.3.2.10). Catalysed by UDP-N-acetylmuramoyl-tripeptide--D-alanyl-D-alanine ligase: murF (JTY93_13070).

## Modules complete in this genome
- Lysine biosynthesis, succinyl-DAP pathway, aspartate => lysine (M00016)
